A KEGG organism pathway
Organism: Sulfitobacter albidus (Prokaryotes > Bacteria > Alphaproteobacteria > Sulfitobacter)
Projected from a reference pathway through KEGG orthologs, so not all of it need apply to this organism.

[Reactions]
di-trans,poly-cis-Undecaprenyl diphosphate => di-trans,poly-cis-Undecaprenyl phosphate. di-trans,poly-cis-Undecaprenyl diphosphate + H2O <=> di-trans,poly-cis-Undecaprenyl phosphate + Orthophosphate (R05627, EC 3.6.1.27). Catalysed by undecaprenyl-diphosphatase: KDD17_14420.

This pathway is Teichoic acid biosynthesis - Sulfitobacter albidus.
KEGG pathway sual00552
Class: Metabolism > Glycan biosynthesis and metabolism
